Pathway: Nicotinate and nicotinamide metabolism - Roseomonas gilardii
KEGG pathway rgi00760
Organism: Roseomonas gilardii (Prokaryotes > Bacteria > Alphaproteobacteria > Roseomonas)
Genes are placed on KEGG's reference pathway by orthology. The organism may not use every step.
Class: Metabolism > Metabolism of cofactors and vitamins

[NAD biosynthesis, aspartate => quinolinate => NAD (module M00115, partly present)]
1. L-Aspartate => Iminoaspartate. L-Aspartate + NAD+ <=> Iminoaspartate + NADH + H+ (R07410, EC 1.4.1.21). Catalysed by aspartate dehydrogenase: RGI145_18860. Alternatively: L-Aspartate + NADP+ <=> Iminoaspartate + NADPH + H+ (R07407, EC 1.4.1.21). Catalysed by aspartate dehydrogenase: RGI145_18860.
2. Iminoaspartate => Quinolinate. Reaction R04292. No gene is listed for this step.
3. Quinolinate => Nicotinate D-ribonucleotide. Reaction R03348. No gene is listed for this step.
4. Nicotinate D-ribonucleotide <=> Deamino-NAD+. ATP + Nicotinate D-ribonucleotide <=> Diphosphate + Deamino-NAD+ (R03005, EC 2.7.7.18). Catalysed by nicotinate-nucleotide adenylyltransferase: RGI145_11230.
5. Deamino-NAD+ => NAD+. ATP + Deamino-NAD+ + Ammonia <=> AMP + Diphosphate + NAD+ (R00189, EC 6.3.1.5). Catalysed by NAD+ synthase: RGI145_12000. Alternatively: ATP + Deamino-NAD+ + L-Glutamine + H2O <=> AMP + Diphosphate + NAD+ + L-Glutamate (R00257, EC 6.3.5.1). Catalysed by NAD+ synthase (glutamine-hydrolysing): RGI145_12755.

[Further reactions]
* Maleamate => Maleic acid. Maleic acid + Ammonia <=> Maleamate + H2O (R03540, EC 3.5.1.107). Catalysed by maleamate amidohydrolase: RGI145_12690, RGI145_14660.
* Succinate semialdehyde => Succinate. Succinate semialdehyde + NAD+ + H2O <=> Succinate + NADH + H+ (R00713, EC 1.2.1.16). Catalysed by succinate-semialdehyde dehydrogenase / glutarate-semialdehyde dehydrogenase: RGI145_10175, RGI145_17225.
* Succinate semialdehyde => Succinate. Succinate semialdehyde + NADP+ + H2O <=> Succinate + NADPH + H+ (R00714, EC 1.2.1.16, 1.2.1.79). Catalysed by succinate-semialdehyde dehydrogenase / glutarate-semialdehyde dehydrogenase: RGI145_10175, RGI145_17225.
* Nicotinate D-ribonucleotide <=> Nicotinate. Nicotinate D-ribonucleotide + Diphosphate + ADP + Orthophosphate <=> Nicotinate + 5-Phospho-alpha-D-ribose 1-diphosphate + ATP + H2O + H+ (R01724, EC 6.3.4.21). Catalysed by nicotinate phosphoribosyltransferase: RGI145_12025.
* Nicotinate D-ribonucleotide => Nicotinate D-ribonucleoside. Nicotinate D-ribonucleotide + H2O <=> Nicotinate D-ribonucleoside + Orthophosphate (R03346, EC 3.1.3.5). Catalysed by 5'-nucleotidase / UDP-sugar diphosphatase: RGI145_18445.
* Deamino-NAD+ => Nicotinate D-ribonucleotide. Deamino-NAD+ + H2O <=> AMP + Nicotinate D-ribonucleotide (R03004, EC 3.6.1.22, 3.6.1.9). Catalysed by NAD+ diphosphatase: RGI145_02410; nucleoside triphosphate diphosphatase: RGI145_08420.
* Nicotinamide => Nicotinate. Nicotinamide + H2O <=> Nicotinate + Ammonia (R01268, EC 3.5.1.19). Catalysed by nicotinamidase/pyrazinamidase: RGI145_16395.
* NAD+ => Nicotinamide D-ribonucleotide. NAD+ + H2O <=> AMP + Nicotinamide D-ribonucleotide (R00103, EC 3.6.1.22, 3.6.1.9). Catalysed by NAD+ diphosphatase: RGI145_02410; nucleoside triphosphate diphosphatase: RGI145_08420.
* Nicotinamide D-ribonucleotide <=> NAD+. ATP + Nicotinamide D-ribonucleotide <=> Diphosphate + NAD+ (R00137, EC 2.7.7.18). Catalysed by nicotinate-nucleotide adenylyltransferase: RGI145_11230.
* NAD+ => NADP+. ATP + NAD+ <=> ADP + NADP+ (R00104, EC 2.7.1.23). Catalysed by NAD+ kinase: RGI145_11150.
* NAD+ => Nicotinamide. NAD+ + Histone N6-acetyl-L-lysine + H2O <=> Nicotinamide + Histone-L-lysine + O-Acetyl-ADP-ribose + H+ (R10633, EC 2.3.1.286). Catalysed by NAD-dependent protein deacetylase/lipoamidase: RGI145_05820.
* NAD+ => Nicotinamide. NAD+ + Protein N6-acetyl-L-lysine + H2O <=> Nicotinamide + Protein lysine + O-Acetyl-ADP-ribose + H+ (R10634, EC 2.3.1.286). Catalysed by NAD-dependent protein deacetylase/lipoamidase: RGI145_05820.
* NAD+ <=> NADP+. NADPH + NAD+ + H+ <=> NADP+ + NADH + H+ (R13176, EC 7.1.1.1). Catalysed by proton-translocating NAD(P)+ transhydrogenase subunit alpha: RGI145_06460, RGI145_06465; proton-translocating NAD(P)+ transhydrogenase subunit beta: RGI145_06470.
* Nicotinamide D-ribonucleotide => Nicotinate D-ribonucleotide. Nicotinamide D-ribonucleotide + H2O <=> Nicotinate D-ribonucleotide + Ammonia (R02322, EC 3.5.1.42). Catalysed by nicotinamide-nucleotide amidase: RGI145_08940, RGI145_17885.
* Nicotinamide D-ribonucleotide => Nicotinamide-beta-riboside. Nicotinamide D-ribonucleotide + H2O <=> Nicotinamide-beta-riboside + Orthophosphate (R02323, EC 3.1.3.5). Catalysed by 5'-nucleotidase / UDP-sugar diphosphatase: RGI145_18445.

[Compounds on the reference map, across all species]
NAD+; NADP+; Pyruvate; Succinate; L-Aspartate; Glycerone phosphate; Fumarate; Nicotinamide; Propanoate; Succinate semialdehyde; Nicotinate; 4-Aminobutanoate; Nicotinamide D-ribonucleotide; Nicotine; Deamino-NAD+; 2,3-Dimethylmaleate; 6-Hydroxynicotinate; (S)-6-Hydroxynicotine; 2,5-Dihydroxypyridine; Nicotinate D-ribonucleotide; 6-Hydroxypseudooxynicotine; Maleic acid; Maleamate; Methylitaconate; 1-Methylnicotinamide; 2-Methyleneglutarate; (R)-6-Hydroxynicotine; 2,6-Dihydroxypyridine; Nicotinamide-beta-riboside; 2,3,6-Trihydroxypyridine; (2R,3S)-2,3-Dimethylmalate; Quinolinate; 6-Oxo-1,4,5,6-tetrahydronicotinate; Nicotinurate; Iminoaspartate; Nicotinate D-ribonucleoside; N1-Methyl-2-pyridone-5-carboxamide; N1-Methyl-4-pyridone-5-carboxamide; 1-Methylpyrrolinium; 2,6-Dihydroxynicotinate; 2,6-Dihydroxypseudooxynicotine; 4-Methylaminobutyrate; 2,6-Dihydroxy-N-methylmyosmine; Blue pigment; 2-Formylglutarate; (R)-Nicotine; (S)-2-(Hydroxymethyl)glutarate; N-Formylmaleamic acid; 4-Oxo-1-(3-pyridyl)-1-butanone; 3-Succinoylpyridine; 6-Hydroxy-3-succinoylpyridine; Pseudooxynicotine; 3,3'-Bipyridine-2,2',5,5',6,6'-hexol; 5-(N-Methyl-4,5-dihydro-1H-pyrrol-2-yl)pyridin-2-ol; N-Methylmyosmine

[Related pathways]
* Citrate cycle (TCA cycle); Alanine, aspartate and glutamate metabolism; Tryptophan metabolism; Pyruvate metabolism; C5-Branched dibasic acid metabolism
